L-valine biosynthesis in Ralstonia solanacearum IPO1609

Class: Amino-acid biosynthesis. Proteins placed by automatic annotation (unreviewed entries).

Sub-pathway: L-valine from pyruvate
Step 4 of 4: branched-chain-amino-acid transaminase (EC 2.6.1.42). Genes: ilvE2 (RSIPO_03647, A0A7U7PQN1)
  L-isoleucine + 2-oxoglutarate = (S)-3-methyl-2-oxopentanoate + L-glutamate [RHEA:24801]
  L-valine + 2-oxoglutarate = 3-methyl-2-oxobutanoate + L-glutamate [RHEA:24813]
  L-leucine + 2-oxoglutarate = 4-methyl-2-oxopentanoate + L-glutamate [RHEA:18321]
